One subsystem of Gut microbiome atlas model msp_1421, a genome-scale metabolic model of unclassified Holdemanella (metagenomic species pangenome msp_1421): 9 reactions.
The model file names no subsystems; reactions are grouped by the subsystem or pathway that their identifiers have in BiGG, VMH, KEGG or MetaCyc, so a group may be only a fragment of its pathway.

reaction | equation | compartment | EC | gene rule | PMID
ATP:4-amino-5-hydroxymethyl-2-methylpyrimidine 5-phosphotransferase | ATP + Toxopyrimidine -> ADP + 4-Amino-5-phosphomethyl-2-methylpyrimidine | cytosol | 2.7.1.49 | - | -
ATP:4-amino-2-methyl-5-phosphomethylpyrimidine phosphotransferase | ATP + 4-Amino-5-phosphomethyl-2-methylpyrimidine <-> ADP + 4-Amino-2-methyl-5-diphosphomethylpyrimidine | cytosol | 2.7.4.7 | - | -
2-Methyl-4-amino-5-hydroxymethylpyrimidine-diphosphate:4-methyl-5- | H+ + 4-Methyl-5--2-phosphoethyl-thiazole + 4-Amino-2-methyl-5-diphosphomethylpyrimidine <-> PPi + Thiamine phosphate | cytosol | 2.5.1.3 | - | -
thiamin phosphatase, extracellular | H2O + Thiamine phosphate -> Phosphate + H+ + Thiamin | cytosol | 3.1.3.-, 3.1.3.2 | - | -
ATP:thiamin pyrophosphotransferase | ATP + Thiamin -> AMP + TPP | cytosol | 2.7.6.2 | - | -
ATP:thiamin pyrophosphotransferase | ATP + TPP <-> ADP + Thiamin triphosphate | cytosol | 2.7.4.15, 2.7.6.2 | - | -
ATP:4-methyl-5-(2-hydroxyethyl)-thiazole 2-phosphotransferase | ATP + 4-Methyl-5--2-hydroxyethyl-thiazole -> ADP + 4-Methyl-5--2-phosphoethyl-thiazole | cytosol | 2.7.1.50 | - | -
1-Deoxy-D-xylulose-5-phosphate pyruvate-lyase (carboxylating) | Pyruvate + H+ + Glyceraldehyde3-phosphate -> CO2 + 1-deoxy-D-xylulose5-phosphate | cytosol | 2.2.1.7 | - | -
L-cysteine:[ThiI] sulfurtransferase | L-Cysteine + C15811 <-> L-Alanine + C15812 | cytosol | 2.8.1.7 | - | -

Subsystem: Thiamine metabolism